Organism: Castanea mollissima. Proteins placed by automatic annotation (unreviewed entries).

Other members. Genes: CMV_003260 (A0A8J4RHF8), CMV_005603 (A0A8J4RSF2)

Pathway: FMN biosynthesis (cofactor biosynthesis) in Castanea mollissima.
